AGORA2 Leptotrichia buccalis C 1013 b: Pentose phosphate pathway
Organism: Leptotrichia buccalis C 1013 b
11 reactions and 14 genes.
Reactions are grouped by the subsystem they have in other AGORA2 strains.

1. Deoxyribokinase, EC 2.7.1.15
   ATP + 2-deoxy-D-ribose => 2-deoxy-D-ribose 5-phosphate(2-) + ADP + H+  (cytoplasm)
   Genes: g.1972.peg.144

2. 2-Deoxy-D-ribose-5-phosphate acetaldehyde-lyase, EC 4.1.2.4
   2-deoxy-D-ribose 5-phosphate(2-) <=> Acetaldehyde + Glyceraldehyde 3-phosphate  (cytoplasm)
   Genes: g.1972.peg.2310

3. Transketolase, EC 2.2.1.1
   alpha-D-Ribose 5-phosphate + D-xylulose 5-phosphate(2-) <=> Glyceraldehyde 3-phosphate + Sedoheptulose 7-phosphate  (cytoplasm)
   Genes: 523794.5.1024_44.peg or 523794.5.1025_43.peg or 523794.5.1922_43.peg or 523794.5.1923_44.peg

4. Transketolase, EC 2.2.1.1
   D-Erythrose 4-phosphate + D-xylulose 5-phosphate(2-) <=> D-Fructose 6-phosphate + Glyceraldehyde 3-phosphate  (cytoplasm)
   Genes: 523794.5.1024_44.peg or 523794.5.1025_43.peg or 523794.5.1922_43.peg or 523794.5.1923_44.peg

5. ATPSedoheptulose 7-phosphate 1-phosphotransferase, EC 2.7.1.11
   ATP + Sedoheptulose 7-phosphate => ADP + H+ + Sedoheptulose 1,7-bisphosphate  (cytoplasm)
   Genes: g.1972.peg.2178

6. Sedoheptulose 1,7-bisphosphate D-glyceraldehyde-3-phosphate-lyase, EC 4.1.2.13
   Sedoheptulose 1,7-bisphosphate <=> Dihydroxyacetone phosphate + D-Erythrose 4-phosphate  (cytoplasm)
   Genes: g.1972.peg.1211 or g.1972.peg.498

7. 2-Deoxy-D-Ribose 1-Phosphate 1, 5-Phosphomutase Ec:5.4.2.7
   2-Deoxy-D-ribose 1-phosphate <=> 2-deoxy-D-ribose 5-phosphate(2-)  (cytoplasm)
   Genes: g.1972.peg.2195

8. Phosphopentomutase, EC 5.4.2.-, 5.4.2.2, 5.4.2.7
   alpha-D-Ribose 1-phosphate <=> alpha-D-Ribose 5-phosphate  (cytoplasm)
   Genes: g.1972.peg.2195

9. Phosphoribosylpyrophosphate Synthetase, EC 2.7.6.1
   ATP + alpha-D-Ribose 5-phosphate <=> AMP + H+ + 5-Phospho-alpha-D-ribose 1-diphosphate  (cytoplasm)
   Genes: g.1972.peg.1888 or g.1972.peg.1571

10. Ribokinase, EC 2.7.1.15
   ATP + D-ribose => ADP + H+ + alpha-D-Ribose 5-phosphate  (cytoplasm)
   Genes: g.1972.peg.144

11. Ribulose 5-Phosphate 3-Epimerase, EC 5.1.3.1
   D-ribulose 5-phosphate(2-) <=> D-xylulose 5-phosphate(2-)  (cytoplasm)
   Genes: g.1972.peg.1480 or g.1972.peg.1966

Genes: g.1972.peg.144, g.1972.peg.2310, g.1972.peg.1211, g.1972.peg.498, g.1972.peg.2178, g.1972.peg.2195, g.1972.peg.1888, g.1972.peg.1571, g.1972.peg.1480, g.1972.peg.1966, 523794.5.1024_44.peg, 523794.5.1025_43.peg, 523794.5.1922_43.peg, 523794.5.1923_44.peg